A KEGG organism pathway
Organism: Catenulispora acidiphila (Prokaryotes > Bacteria > Actinomycetota > Catenulispora)
The steps and any description are KEGG's general ones. This genome's genes are matched to them by orthology.

Genes
- Caci_7876: polyribonucleotide nucleotidyltransferase [K00962; EC 2.7.7.8]
- Caci_2352: crossover junction endodeoxyribonuclease RuvC [K01159; EC 3.1.21.10]
- Caci_7022: DNA primase [K02316; EC 2.7.7.101]
- Caci_5677: DNA polymerase I [K02335; EC 2.7.7.7]
- Caci_7110: DNA polymerase III, alpha subunit [K02337; EC 2.7.7.7]
- Caci_0002: DNA polymerase III, beta subunit [K02338; EC 2.7.7.7]
- Caci_7073: DNA polymerase III, delta subunit [K02340; EC 2.7.7.7]
- Caci_8400: DNA-directed DNA polymerase [K02341; EC 2.7.7.7]
- Caci_0866: Exonuclease RNase T and DNA polymerase III [K02342; EC 2.7.7.7]
- Caci_1509: Exonuclease RNase T and DNA polymerase III [K02342; EC 2.7.7.7]
- Caci_9029: DNA polymerase III, subunits gamma and tau [K02343; EC 2.7.7.7]
- Caci_0336: single-strand binding protein [K03111]
- Caci_3020: single-strand binding protein [K03111]
- Caci_7361: single-strand binding protein [K03111]
- Caci_9002: single-strand binding protein [K03111]
- Caci_2353: Holliday junction DNA helicase RuvA [K03550]
- Caci_2354: Holliday junction DNA helicase RuvB [K03551; EC 5.6.2.4]
- Caci_1581: recA protein [K03553]
- Caci_1582: regulatory protein RecX [K03565]
- Caci_6026: helicase, RecD/TraA family [K03581; EC 3.1.11.5]
- Caci_8706: helicase, RecD/TraA family [K03581; EC 3.1.11.5]
- Caci_7039: DNA repair protein RecO [K03584]
- Caci_0004: DNA replication and repair protein RecF [K03629]
- Caci_5429: DNA repair protein RecN [K03631]
- Caci_0697: ATP-dependent DNA helicase RecQ [K03654; EC 5.6.2.4]
- Caci_5584: ATP-dependent DNA helicase, RecQ family [K03654; EC 5.6.2.4]
- Caci_8025: ATP-dependent DNA helicase RecG [K03655; EC 5.6.2.4]
- Caci_7799: UvrD/REP helicase [K03657; EC 5.6.2.4]
- Caci_7807: UvrD/REP helicase [K03657; EC 5.6.2.4]
- Caci_7996: ATP-dependent DNA helicase PcrA [K03657; EC 5.6.2.4]
- Caci_3097: Primosomal protein N' (replication factor Y) - superfamily II helicase-like protein [K04066; EC 5.6.2.4]
- Caci_9027: recombination protein RecR [K06187]

Name of this pathway: Homologous recombination - Catenulispora acidiphila
KEGG pathway cai03440
Class: Genetic Information Processing > Replication and repair
